Xylan degradation in Actinoplanes utahensis

Class: Glycan degradation. Proteins placed by automatic annotation (unreviewed entries).

Other members. Genes: MB27_14765 (A0A0A6UN41)
